Pathway: Integrin signaling - Stomoxys calcitrans (stable fly)
KEGG pathway scac04518
Organism: Stomoxys calcitrans (stable fly) (Eukaryotes > Animals > Insects > Diptera)
Projected from a reference pathway through KEGG orthologs, so not all of it need apply to this organism.
Only part of this genome's gene assignments is listed here.

Interactions and regulation (reference wiring, genes placed by orthology):
- Key: -> activation, -| inhibition, => induced expression, =| repressed expression, --- binding, -+- dissociation, ..> indirect effect, -/- lost interaction, ... state change.
- wb group (wb, LanA, LanB1, LanB2) -> 106087141 [ITGB1]/106087148 [ITGB1]
- vkg/106096280 [COL2A] -> 106087141 [ITGB1]/106087148 [ITGB1]
- wb group -> 106087141 [ITGB1]/106087148 [ITGB1]
- vkg/106096280 [COL2A] -> 106087141 [ITGB1]/106087148 [ITGB1]
- wb group -> 106087141 [ITGB1]/106087148 [ITGB1]
- Tsp -> 106087141 [ITGB1]/106087148 [ITGB1]
- wb group -> 106087141 [ITGB1]/106087148 [ITGB1]
- Tsp -> 106087141 [ITGB1]/106087148 [ITGB1]
- vkg/106096280 [COL2A] -> 106087141 [ITGB1]/106087148 [ITGB1]
- vkg/106096280 [COL2A] -> 106087141 [ITGB1]/106087148 [ITGB1]
- wb group -> 106087141 [ITGB1]/106087148 [ITGB1]
- Tsp -> 106087141 [ITGB1]/106087148 [ITGB1]
- vkg group (vkg, Tsp, wb, LanA, LanB1, LanB2, Hml, 106096280 [COL2A]) -> 106087141 [ITGB1]/106087148 [ITGB1]
- 106087141 [ITGB1]/106087148 [ITGB1] -> jbug; rhea; Vinc; Pax; Actn; the complex of parvin + stck + Ilk; Fak; Src64B
- Pax -> 106082696 [ACTB_G1]/106087830 [ACTB_G1]
- Vinc -> 106082696 [ACTB_G1]/106087830 [ACTB_G1]
- rhea -> 106082696 [ACTB_G1]/106087830 [ACTB_G1]
- jbug -> 106082696 [ACTB_G1]/106087830 [ACTB_G1]
- the complex of parvin + stck + Ilk -> 106082696 [ACTB_G1]/106087830 [ACTB_G1]
- Actn -> 106082696 [ACTB_G1]/106087830 [ACTB_G1]
- Src64B -> Pi3K21B/Pi3K92E
- Pi3K21B/Pi3K92E -> Akt (indirect effect)
- Akt -> Tor (phosphorylation)
- Fak -> Pi3K21B/Pi3K92E
- Ilk -| 106082908 [GSK3B] (phosphorylation)
- Ilk -> Akt (phosphorylation)
- 106082908 [GSK3B] -| arm (phosphorylation)
- arm -> 106095884 [CCND2] (indirect effect)
- Rac1 group (Rac1, RhoL, Mtl, Rac2, 106095220 [RAC1], 106095221 [RAC2]) -> 106082696 [ACTB_G1]/106087830 [ACTB_G1] (indirect effect)
- Cdc42/106089747 [CDC42] -> 106082696 [ACTB_G1]/106087830 [ACTB_G1] (indirect effect)
- Egfr/Pvr/106084784 [IGF1R] --- dock
- dock --- stck

Genes:
- Pi3K92E (106080751): phosphatidylinositol 4,5-bisphosphate 3-kinase catalytic subunit beta isoform [K00922; EC 2.7.1.153]
- arm (106096056): armadillo segment polarity protein isoform X1 [K02105]
- Pi3K21B (106081749): phosphatidylinositol 3-kinase regulatory subunit gamma [K02649]
- 106082908: serine/threonine-protein kinase PKH2 isoform X1 [K03083; EC 2.7.11.26]
- Hml (106094760): von Willebrand factor [K03900]
- Egfr (106096102): epidermal growth factor receptor [K04361; EC 2.7.10.1]
- Rac1 (106084831): ras-related protein Rac1 [K04392]
- RhoL (106088987): ras-like GTP-binding protein RhoL isoform X1 [K04392]
- 106095220: ras-related protein rac-2-like [K04392]
- Mtl (106095784): ras-related C3 botulinum toxin substrate 1 isoform X1 [K04392]
- Rac2 (131994992): ras-related protein Rac2 [K04392]
- Cdc42 (106084141): cdc42 homolog [K04393]
- 106089747: uncharacterized protein LOC106089747 [K04393]
- jbug (106088583): filamin-C isoform X1 [K04437]
- Akt (106081609): RAC serine/threonine-protein kinase [K04456; EC 2.7.11.1]
- Tsp (106086296): cartilage oligomeric matrix protein isoform X1 [K04659]
- 106084784: insulin-like receptor [K05087; EC 2.7.10.1]
- Pvr (106082738): FMS-like tyrosine kinase 1 [K05096; EC 2.7.10.1]
- LanB2 (106092494): laminin, gamma 1 [K05635]
- LanB1 (106086421): laminin, beta 1 [K05636]
- wb (106092610): laminin, alpha 1/2 [K05637]
- 106082696: actin-5C [K05692]
- 106087830: actin-5C [K05692]
- Actn (106083904): alpha-actinin, sarcomeric isoform X1 [K05699]
- Vinc (106093119): vinculin [K05700]
- Src64B (106093980): tyrosine-protein kinase Src64B [K05704; EC 2.7.10.2]
- 106087141: integrin beta-PS isoform X1 [K05719]
- 106087148: integrin beta-PS [K05719]
- Fak (106082404): focal adhesion kinase 1 [K05725; EC 2.7.10.2]
- Pax (106085290): paxillin [K05760]
- vkg (106087253): collagen alpha-5(IV) chain [K06237]
- LanA (106087722): laminin, alpha 3/5 [K06240]
- rhea (106084433): talin [K06271]
- Ilk (106091487): integrin-linked kinase [K06272; EC 2.7.11.1]
- parvin (106084550): parvin [K06275]
- Tor (106089840): target of rapamycin [K07203; EC 2.7.11.1]
- 106095221: ras-related protein Rac1-like [K07860]
- 106095884: cyclin-A1-1 [K10151]
- 106096280: collagen type II alpha [K19719]
- dock (106091420): NCK adaptor protein 2 [K19862]
- stck (106083386): LIM and senescent cell antigen-like-containing domain protein 1/2 [K23354]
